Arginine and proline metabolism - Shewanella alkalitolerans
KEGG pathway shns00330
Organism: Shewanella alkalitolerans (Prokaryotes > Bacteria > other Gammaproteobacteria > Shewanella)
Genes are placed on KEGG's reference pathway by orthology. The organism may not use every step.
Class: Metabolism > Amino acid metabolism

Polyamine biosynthesis, arginine => agmatine => putrescine => spermidine (module M00133, complete in this genome):
1) L-Arginine => Agmatine. L-Arginine <=> Agmatine + CO2 (R00566, EC 4.1.1.19). Catalysed by arginine decarboxylase: speA (K0J45_08225).
2) Agmatine => Putrescine. Agmatine + H2O <=> Putrescine + Urea (R01157, EC 3.5.3.11). Catalysed by agmatinase: speB (K0J45_08235).
3) New starting compound: S-Adenosyl-L-methionine => S-Adenosylmethioninamine. S-Adenosyl-L-methionine + H+ <=> S-Adenosylmethioninamine + CO2 (R00178, EC 4.1.1.50). Catalysed by S-adenosylmethionine decarboxylase: K0J45_08230.
4) S-Adenosylmethioninamine + Putrescine => Spermidine. S-Adenosylmethioninamine + Putrescine <=> 5'-Methylthioadenosine + Spermidine (R01920, EC 2.5.1.16). Catalysed by spermidine synthase: K0J45_03185.

Proline biosynthesis, glutamate => proline (module M00015, complete in this genome):
1) L-Glutamate => L-Glutamyl 5-phosphate. ATP + L-Glutamate <=> ADP + L-Glutamyl 5-phosphate (R00239, EC 2.7.2.11). Catalysed by glutamate 5-kinase: proB (K0J45_14625), proB (K0J45_15510).
2) L-Glutamyl 5-phosphate => L-Glutamate 5-semialdehyde. L-Glutamate 5-semialdehyde + Orthophosphate + NADP+ <=> L-Glutamyl 5-phosphate + NADPH + H+ (R03313, EC 1.2.1.41). Catalysed by glutamate-5-semialdehyde dehydrogenase: K0J45_14620, K0J45_15515.
3) L-Glutamate 5-semialdehyde <=> (S)-1-Pyrroline-5-carboxylate. L-Glutamate 5-semialdehyde <=> (S)-1-Pyrroline-5-carboxylate + H2O (R03314). Non-enzymatic.
4) (S)-1-Pyrroline-5-carboxylate <=> L-Proline. L-Proline + NADP+ <=> (S)-1-Pyrroline-5-carboxylate + NADPH + H+ (R01251, EC 1.5.1.2). Catalysed by pyrroline-5-carboxylate reductase: proC (K0J45_05690), proC (K0J45_15520).

Proline degradation, proline => glutamate (module M00970, complete in this genome):
1) L-Proline => (S)-1-Pyrroline-5-carboxylate. L-Proline + Quinone <=> (S)-1-Pyrroline-5-carboxylate + Hydroquinone (R01253, EC 1.5.5.2). Catalysed by RHH-type transcriptional regulator, proline utilization regulon repressor / proline dehydrogenase / delta 1-pyrroline-5-carboxylate dehydrogenase: putA (K0J45_03135).
2) (S)-1-Pyrroline-5-carboxylate <=> L-Glutamate 5-semialdehyde. L-Glutamate 5-semialdehyde <=> (S)-1-Pyrroline-5-carboxylate + H2O (R03314). Non-enzymatic.
3) L-Glutamate 5-semialdehyde => L-Glutamate. L-Glutamate 5-semialdehyde + NADP+ + H2O <=> L-Glutamate + NADPH + H+ (R13148, EC 1.2.1.88). Catalysed by RHH-type transcriptional regulator, proline utilization regulon repressor / proline dehydrogenase / delta 1-pyrroline-5-carboxylate dehydrogenase: putA.

Arginine succinyltransferase pathway, arginine => glutamate (module M00879, partly present):
1) L-Arginine => N2-Succinyl-L-arginine. Succinyl-CoA + L-Arginine <=> CoA + N2-Succinyl-L-arginine (R00832, EC 2.3.1.109). Catalysed by arginine N-succinyltransferase: astA (K0J45_02965).
2) N2-Succinyl-L-arginine => N2-Succinyl-L-ornithine. N2-Succinyl-L-arginine + 2 H2O <=> N2-Succinyl-L-ornithine + CO2 + 2 Ammonia (R04189, EC 3.5.3.23). Catalysed by succinylarginine dihydrolase: astB (K0J45_11380).
3) N2-Succinyl-L-ornithine => N-Succinyl-L-glutamate 5-semialdehyde. Reaction R04217. No gene is listed for this step.
4) N-Succinyl-L-glutamate 5-semialdehyde => N-Succinyl-L-glutamate. N-Succinyl-L-glutamate 5-semialdehyde + NAD+ + H2O <=> N-Succinyl-L-glutamate + NADH + H+ (R05049, EC 1.2.1.71). Catalysed by succinylglutamic semialdehyde dehydrogenase: astD (K0J45_02970).
5) N-Succinyl-L-glutamate => L-Glutamate. N-Succinyl-L-glutamate + H2O <=> L-Glutamate + Succinate (R00411, EC 3.5.1.96). Catalysed by succinylglutamate desuccinylase: astE (K0J45_09830).

GABA biosynthesis, prokaryotes, putrescine => GABA (module M00136, partly present):
1) Putrescine => gamma-L-Glutamylputrescine. Reaction R07414. No gene is listed for this step.
2) gamma-L-Glutamylputrescine => gamma-Glutamyl-gamma-aminobutyraldehyde. gamma-L-Glutamylputrescine + H2O + Oxygen <=> gamma-Glutamyl-gamma-aminobutyraldehyde + Ammonia + Hydrogen peroxide (R07415, EC 1.4.3.-). Catalysed by gamma-glutamylputrescine oxidase: K0J45_04910, K0J45_04950, K0J45_07810.
3) gamma-Glutamyl-gamma-aminobutyraldehyde => 4-(L-gamma-Glutamylamino)butanoate. gamma-Glutamyl-gamma-aminobutyraldehyde + NAD+ + H2O <=> 4-(L-gamma-Glutamylamino)butanoate + NADH + H+ (R07417, EC 1.2.1.99). Catalysed by 4-(gamma-glutamylamino)butanal dehydrogenase: K0J45_04900. Alternatively: gamma-Glutamyl-gamma-aminobutyraldehyde + NADP+ + H2O <=> 4-(L-gamma-Glutamylamino)butanoate + NADPH + H+ (R07418, EC 1.2.1.99). Catalysed by 4-(gamma-glutamylamino)butanal dehydrogenase: K0J45_04900.
4) 4-(L-gamma-Glutamylamino)butanoate => 4-Aminobutanoate. Reaction R07419. No gene is listed for this step.

Further reactions:
- (S)-1-Pyrroline-5-carboxylate <=> L-Proline. L-Proline + NAD+ <=> (S)-1-Pyrroline-5-carboxylate + NADH + H+ (R01248, EC 1.5.1.2). Catalysed by pyrroline-5-carboxylate reductase: proC.
- L-Ornithine => Putrescine. L-Ornithine <=> Putrescine + CO2 (R00670, EC 4.1.1.17). Catalysed by ornithine decarboxylase: K0J45_17370.
- L-Glutamate 5-semialdehyde => L-Glutamate. L-Glutamate 5-semialdehyde + NAD+ + H2O <=> L-Glutamate + NADH + H+ (R00245, EC 1.2.1.88). Catalysed by RHH-type transcriptional regulator, proline utilization regulon repressor / proline dehydrogenase / delta 1-pyrroline-5-carboxylate dehydrogenase: putA.
- (S)-1-Pyrroline-5-carboxylate => L-Glutamate. (S)-1-Pyrroline-5-carboxylate + NAD+ + 2 H2O <=> L-Glutamate + NADH + H+ (R00707, EC 1.2.1.88). Catalysed by RHH-type transcriptional regulator, proline utilization regulon repressor / proline dehydrogenase / delta 1-pyrroline-5-carboxylate dehydrogenase: putA.
- L-1-Pyrroline-3-hydroxy-5-carboxylate => Hydroxyproline. Hydroxyproline + NAD+ <=> L-1-Pyrroline-3-hydroxy-5-carboxylate + NADH + H+ (R03291, EC 1.5.1.2). Catalysed by pyrroline-5-carboxylate reductase: proC.
- L-1-Pyrroline-3-hydroxy-5-carboxylate => Hydroxyproline. Hydroxyproline + NADP+ <=> L-1-Pyrroline-3-hydroxy-5-carboxylate + NADPH + H+ (R03293, EC 1.5.1.2). Catalysed by pyrroline-5-carboxylate reductase: proC.
- L-4-Hydroxyglutamate semialdehyde => L-erythro-4-Hydroxyglutamate. L-erythro-4-Hydroxyglutamate + NADH + H+ <=> L-4-Hydroxyglutamate semialdehyde + NAD+ + H2O (R05051, EC 1.2.1.88). Catalysed by RHH-type transcriptional regulator, proline utilization regulon repressor / proline dehydrogenase / delta 1-pyrroline-5-carboxylate dehydrogenase: putA.
- L-erythro-4-Hydroxyglutamate => (4R)-4-Hydroxy-2-oxoglutarate. L-erythro-4-Hydroxyglutamate + 2-Oxoglutarate <=> (4R)-4-Hydroxy-2-oxoglutarate + L-Glutamate (R05052, EC 2.6.1.1). Catalysed by aspartate aminotransferase: K0J45_09970.
- L-1-Pyrroline-3-hydroxy-5-carboxylate => L-erythro-4-Hydroxyglutamate. L-1-Pyrroline-3-hydroxy-5-carboxylate + NAD+ + 2 H2O <=> L-erythro-4-Hydroxyglutamate + NADH + H+ (R04444, EC 1.2.1.88). Catalysed by RHH-type transcriptional regulator, proline utilization regulon repressor / proline dehydrogenase / delta 1-pyrroline-5-carboxylate dehydrogenase: putA.
- L-1-Pyrroline-3-hydroxy-5-carboxylate => L-erythro-4-Hydroxyglutamate. L-1-Pyrroline-3-hydroxy-5-carboxylate + NADP+ + 2 H2O <=> L-erythro-4-Hydroxyglutamate + NADPH + H+ (R04445, EC 1.2.1.88). Catalysed by RHH-type transcriptional regulator, proline utilization regulon repressor / proline dehydrogenase / delta 1-pyrroline-5-carboxylate dehydrogenase: putA.
- L-Proline <=> D-Proline (R01255, EC 5.1.1.4). Catalysed by proline racemase: K0J45_12160.
- Peptide => L-Proline. Peptide + H2O <=> L-Proline + Peptide (R00135, EC 3.4.11.5). Catalysed by proline iminopeptidase: K0J45_18185.

Modules complete in this genome:
- Polyamine biosynthesis, arginine => agmatine => putrescine => spermidine (M00133)
- Proline biosynthesis, glutamate => proline (M00015)
- Proline degradation, proline => glutamate (M00970)
